AGORA2 Enterobacter cloacae ERR2221114: Lipopolysaccharide biosynthesis
Organism: Enterobacter cloacae ERR2221114
30 reactions and 19 genes.

1. 3-deoxy-D-manno-octulosonic-acid 8-phosphate synthease, reversible (KDOPSr), EC 2.5.1.55
   D-Arabinose 5-phosphate + H2O + Phosphoenolpyruvate <-> 3-Deoxy-D-manno-octulosonate 8-phosphate + phosphate  (cytosol)
   Genes: ERR2221114.contigs.RAST.CDS.836

2. 3-deoxy-manno-octulosonate-8-phosphatase (KDOPP), EC 3.1.3.45
   H2O + 3-Deoxy-D-manno-octulosonate 8-phosphate -> 3-Deoxy-D-manno-2-octulosonate + phosphate  (cytosol)
   Genes: ERR2221114.contigs.RAST.CDS.1885

3. 3-deoxy-manno-octulosonate cytidylyltransferase (KDOCT2), EC 2.7.7.38
   CTP + 3-Deoxy-D-manno-2-octulosonate -> CMP-3-deoxy-D-manno-octulosonate + Diphosphate  (cytosol)
   Genes: ERR2221114.contigs.RAST.CDS.2809

4. 3-deoxy-D-manno-octulosonic acid transferase (CDOSKT), EC 2.4.99.13
   CMP-3-deoxy-D-manno-octulosonate + KDO-lipid IV(A) <-> CMP + H+ + KDO(2)-lipid IV(A)  (cytosol)

5. Endotoxin Synthesis (lauroyl transferase) (EDTXS1), EC 2.3.1.-
   Dodecanoyl-ACP (n-C12:0ACP) + KDO(2)-lipid IV(A) -> acyl carrier protein + KDO(2)-lipid IV(A) with laurate  (cytosol)
   Genes: ERR2221114.contigs.RAST.CDS.1309 or ERR2221114.contigs.RAST.CDS.484 or ERR2221114.contigs.RAST.CDS.4258 or ERR2221114.contigs.RAST.CDS.3747

6. Endotoxin Synthesis (myristoyl transferase) (EDTXS2), EC 2.3.1.-
   KDO(2)-lipid IV(A) with laurate + Myristoyl-ACP (n-C14:0ACP) -> acyl carrier protein + KDO(2)-lipid (A)  (cytosol)

7. heptosyltransferase I (LPS core synthesis) (HEPT1), EC 2.4.1.-
   ADP-L-glycero-D-manno-heptose + KDO(2)-lipid (A) -> ADP + H+ + heptosyl-kdo2-lipidA  (cytosol)
   Genes: ERR2221114.contigs.RAST.CDS.1085

8. heptosyltransferase II (LPS core synthesis) (HEPT2), EC 2.4.1.-
   ADP-L-glycero-D-manno-heptose + heptosyl-kdo2-lipidA -> ADP + H+ + heptosyl-heptosyl-kdo2-lipidA  (cytosol)
   Genes: ERR2221114.contigs.RAST.CDS.1086

9. LPS heptose kinase I (LPS core synthesis) (HEPK1), EC 2.7.1.166
   ATP + heptosyl-heptosyl-kdo2-lipidA -> ADP + H+ + phospho-heptosyl-heptosyl-kdo2-lipidA  (cytosol)

10. heptosyltransferase III (LPS core synthesis) (HEPT3), EC 2.4.1.-
   ADP-L-glycero-D-manno-heptose + phospho-heptosyl-heptosyl-kdo2-lipidA -> ADP + H+ + heptosyl-phospho-heptosyl-heptosyl-kdo2-lipidA  (cytosol)
   Genes: ERR2221114.contigs.RAST.CDS.1080

11. LPS heptose kinase II (LPS core synthesis) (HEPK2), EC 2.7.1.167
   ATP + heptosyl-phospho-heptosyl-heptosyl-kdo2-lipidA -> ADP + H+ + phospho-heptosyl-phospho-heptosyl-heptosyl-kdo2-lipidA  (cytosol)

12. 3-deoxy-D-manno-octulosonic acid transferase III (LPS core biosynthesis) (MOAT3C), EC 2.4.99.12
   CMP-3-deoxy-D-manno-octulosonate + phospho-heptosyl-phospho-heptosyl-heptosyl-kdo2-lipidA -> CMP + H+ + kdo-phospho-heptosyl-phospho-heptosyl-heptosyl-kdo2-lipidA  (cytosol)

13. rhamnosyltransferase I (LPS core biosynthesis) (RHAT1), EC 2.4.1.-
   dTDP-L-rhamnose + kdo-phospho-heptosyl-phospho-heptosyl-heptosyl-kdo2-lipidA -> dTDP + H+ + inner core oligosaccharide lipid A (E coli)  (cytosol)

14. glucosyltransferase I (LPS core synthesis) (GLCTR1), EC 2.4.1.-
   inner core oligosaccharide lipid A (E coli) + UDPglucose -> glucosyl-inner core oligosaccharide lipid A + H+ + UDP  (cytosol)
   Genes: ERR2221114.contigs.RAST.CDS.1079

15. galactosyltransferase I (LPS core synthesis) (GALT1), EC 2.4.1.-
   glucosyl-inner core oligosaccharide lipid A + UDPglucose -> galactosyl-glucosyl-inner core oligosaccharide lipid A + H+ + UDP  (cytosol)

16. glucosyltransferase II (LPS core synthesis) (GLCTR2), EC 2.4.1.-
   galactosyl-glucosyl-inner core oligosaccharide lipid A + UDPglucose -> glucosyl-galactosyl-glucosyl-inner core oligosaccharide lipid A + H+ + UDP  (cytosol)

17. glucosyltransferase III (LPS core synthesis) (GLCTR3), EC 2.4.1.-
   glucosyl-galactosyl-glucosyl-inner core oligosaccharide lipid A + UDPglucose -> glucosyl-glucosyl-galactosyl-glucosyl-inner core oligosaccharide lipid A + H+ + UDP  (cytosol)

18. heptosyltransferase IV (LPS core synthesis) (HEPT4), EC 2.4.1.56
   ADP-L-glycero-D-manno-heptose + glucosyl-glucosyl-galactosyl-glucosyl-inner core oligosaccharide lipid A -> ADP + core oligosaccharide lipid A + H+  (cytosol)

19. 3-deoxy-D-manno-octulosonic acid transferase (MOAT), EC 2.4.99.12
   CMP-3-deoxy-D-manno-octulosonate + 2,3,23-Tetrakis(beta-hydroxymyristoyl)-D-glucosaminyl-1,6-beta-D-glucosamine 1,4-bisphosphate -> CMP + H+ + KDO-lipid IV(A)  (cytosol)

20. sedoheptulose 7-phosphate isomerase (reversible) (S7PIr), EC 5.3.1.-
   Sedoheptulose 7-phosphate <-> D-Glycero-D-manno-heptose 7-phosphate  (cytosol)

21. D-glycero-D-manno-heptose 7-phosphate kinase (GMHEPK), EC 2.7.1.167, 2.7.7.70
   ATP + D-Glycero-D-manno-heptose 7-phosphate -> ADP + D-Glycero-D-manno-heptose 1,7-bisphosphate + H+  (cytosol)

22. D-glycero-D-manno-heptose 1,7-bisphosphate phosphatase (GMHEPPA), EC 3.1.3.82, 3.1.3.83
   D-Glycero-D-manno-heptose 1,7-bisphosphate + H2O -> D-Glycero-D-manno-heptose 1-phosphate + phosphate  (cytosol)
   Genes: ERR2221114.contigs.RAST.CDS.232

23. D-glycero-D-manno-hepose 1-phosphate adenyltransferase (GMHEPAT), EC 2.7.1.167, 2.7.7.70
   ATP + D-Glycero-D-manno-heptose 1-phosphate + H+ -> ADP-D-glycero-D-manno-heptose + Diphosphate  (cytosol)

24. ADP-D-glycero-D-manno-heptose epimerase (AGMHE), EC 5.1.3.20
   ADP-D-glycero-D-manno-heptose -> ADP-L-glycero-D-manno-heptose  (cytosol)
   Genes: ERR2221114.contigs.RAST.CDS.1087

25. dTDP-4-dehydrorhamnose reductase, reversible (TDPDRRr), EC 1.1.1.133
   dTDP-4-dehydro-6-deoxy-L-mannose(2-) + H+ + NADPH <-> dTDP-L-rhamnose + NADP+  (cytosol)
   Genes: ERR2221114.contigs.RAST.CDS.1410

26. UDP-3-O-acetylglucosamine deacetylase (UHGADA), EC 3.5.1.108
   H2O + UDP-3-O-(3-hydroxytetradecanoyl)-N-acetylglucosamine -> Acetate + UDP-3-O-(3-hydroxytetradecanoyl)-D-glucosamine  (cytosol)
   Genes: ERR2221114.contigs.RAST.CDS.3471

27. UDP-3-O-(3-hydroxymyristoyl)glucosamine acyltransferase (U23GAAT), EC 2.3.1.191
   (R)-3-Hydroxytetradecanoyl-[acyl-carrier protein] + UDP-3-O-(3-hydroxytetradecanoyl)-D-glucosamine -> acyl carrier protein + H+ + UDP-2,3-bis(3-hydroxytetradecanoyl)glucosamine  (cytosol)
   Genes: ERR2221114.contigs.RAST.CDS.253

28. Lipid A disaccaride synthase (LPADSS), EC 2.4.1.182
   2,3-Bis(3-hydroxytetradecanoyl)-beta-D-glucosaminyl 1-phosphate + UDP-2,3-bis(3-hydroxytetradecanoyl)glucosamine -> H+ + Lipid A Disaccharide + UDP  (cytosol)
   Genes: ERR2221114.contigs.RAST.CDS.250

29. Tetraacyldisaccharide 4kinase (TDSK), EC 2.7.1.130
   ATP + Lipid A Disaccharide -> ADP + H+ + 2,3,23-Tetrakis(beta-hydroxymyristoyl)-D-glucosaminyl-1,6-beta-D-glucosamine 1,4-bisphosphate  (cytosol)
   Genes: ERR2221114.contigs.RAST.CDS.2812

30. UDP-sugar hydrolase (USHD), EC 3.6.1.45
   H2O + UDP-2,3-bis(3-hydroxytetradecanoyl)glucosamine -> 2 H+ + 2,3-Bis(3-hydroxytetradecanoyl)-beta-D-glucosaminyl 1-phosphate + UMP  (cytosol)
   Genes: ERR2221114.contigs.RAST.CDS.3024

Genes: ERR2221114.contigs.RAST.CDS.1087, ERR2221114.contigs.RAST.CDS.1309, ERR2221114.contigs.RAST.CDS.484, ERR2221114.contigs.RAST.CDS.4258, ERR2221114.contigs.RAST.CDS.3747, ERR2221114.contigs.RAST.CDS.1079, ERR2221114.contigs.RAST.CDS.232, ERR2221114.contigs.RAST.CDS.1085, ERR2221114.contigs.RAST.CDS.1086, ERR2221114.contigs.RAST.CDS.1080, ERR2221114.contigs.RAST.CDS.2809, ERR2221114.contigs.RAST.CDS.1885, ERR2221114.contigs.RAST.CDS.836, ERR2221114.contigs.RAST.CDS.250, ERR2221114.contigs.RAST.CDS.1410, ERR2221114.contigs.RAST.CDS.2812, ERR2221114.contigs.RAST.CDS.253, ERR2221114.contigs.RAST.CDS.3471, ERR2221114.contigs.RAST.CDS.3024